Organism: Roseiarcus fermentans. Proteins placed by automatic annotation (unreviewed entries).

Sub-pathway: (S)-tetrahydrodipicolinate from L-aspartate
Step 1 of 4: aspartate kinase (EC 2.7.2.4). Genes: DFR50_10935 (A0A366FI00)
  L-aspartate + ATP = 4-phospho-L-aspartate + ADP [RHEA:23776]
Step 2 of 4: aspartate-semialdehyde dehydrogenase (EC 1.2.1.11). Genes: asd (DFR50_10399, A0A366FRA7)
  L-aspartate 4-semialdehyde + phosphate + NADP(+) = 4-phospho-L-aspartate + NADPH + H(+) [RHEA:24284]
Step 3 of 4: 4-hydroxy-tetrahydrodipicolinate synthase (EC 4.3.3.7). Genes: dapA (DFR50_12313, A0A366F367)
  L-aspartate 4-semialdehyde + pyruvate = (2S,4S)-4-hydroxy-2,3,4,5-tetrahydrodipicolinate + H2O + H(+) [RHEA:34171]
Step 4 of 4: 4-hydroxy-tetrahydrodipicolinate reductase (EC 1.17.1.8). Genes: dapB (DFR50_103125, A0A366FT77)
  (S)-2,3,4,5-tetrahydrodipicolinate + NADP(+) + H2O = (2S,4S)-4-hydroxy-2,3,4,5-tetrahydrodipicolinate + NADPH + H(+) [RHEA:35331]
  (S)-2,3,4,5-tetrahydrodipicolinate + NAD(+) + H2O = (2S,4S)-4-hydroxy-2,3,4,5-tetrahydrodipicolinate + NADH + H(+) [RHEA:35323]

Sub-pathway: LL-2,6-diaminopimelate from (S)-tetrahydrodipicolinate (succinylase route)
Step 1 of 3: 2,3,4,5-tetrahydropyridine-2,6-dicarboxylate N-succinyltransferase (EC 2.3.1.117). Genes: dapD (DFR50_107177, A0A366FMS6)
  (S)-2,3,4,5-tetrahydrodipicolinate + succinyl-CoA + H2O = (S)-2-succinylamino-6-oxoheptanedioate + CoA [RHEA:17325]
Step 3 of 3: succinyl-diaminopimelate desuccinylase (EC 3.5.1.18). Genes: dapE (DFR50_1011, A0A366FWI3)
  N-succinyl-(2S,6S)-2,6-diaminopimelate + H2O = (2S,6S)-2,6-diaminopimelate + succinate [RHEA:22608]

Sub-pathway: DL-2,6-diaminopimelate from LL-2,6-diaminopimelate
Step 1 of 1: diaminopimelate epimerase (EC 5.1.1.7). Genes: dapF (DFR50_12042, A0A366F5B6)
  (2S,6S)-2,6-diaminopimelate = meso-2,6-diaminopimelate [RHEA:15393]

Sub-pathway: L-lysine from DL-2,6-diaminopimelate
Step 1 of 1: diaminopimelate decarboxylase (EC 4.1.1.20). Genes: lysA (DFR50_10882, A0A366FP83)
  meso-2,6-diaminopimelate + H(+) = L-lysine + CO2 [RHEA:15101]

Pathway: L-lysine biosynthesis via DAP pathway (amino-acid biosynthesis) in Roseiarcus fermentans.
